A KEGG organism pathway
Organism: Shewanella alkalitolerans (Prokaryotes > Bacteria > other Gammaproteobacteria > Shewanella)
The steps and any description are KEGG's general ones. This genome's genes are matched to them by orthology.

Reaction sequence 1:
1. Phosphoenolpyruvate + CO2 => Oxaloacetate. Orthophosphate + Oxaloacetate <=> H2O + Phosphoenolpyruvate + CO2 (R00345, EC 4.1.1.31). Catalysed by phosphoenolpyruvate carboxylase: ppc (K0J45_01060).
2. Oxaloacetate => (S)-Malate. (S)-Malate + NAD+ <=> Oxaloacetate + NADH + H+ (R00342, EC 1.1.1.37). Catalysed by malate dehydrogenase: mdh (K0J45_04415).

Reaction sequence 2 (genes listed for only part of it):
1. CO2 + D-Ribulose 1,5-bisphosphate => 3-Phospho-D-glycerate. Reaction R00024. No gene is listed for this step.
2. 3-Phospho-D-glycerate => 3-Phospho-D-glyceroyl phosphate. ATP + 3-Phospho-D-glycerate <=> ADP + 3-Phospho-D-glyceroyl phosphate (R01512, EC 2.7.2.3). Catalysed by phosphoglycerate kinase: K0J45_03850.
3. 3-Phospho-D-glyceroyl phosphate => D-Glyceraldehyde 3-phosphate. D-Glyceraldehyde 3-phosphate + Orthophosphate + NAD+ <=> 3-Phospho-D-glyceroyl phosphate + NADH + H+ (R01061, EC 1.2.1.12). Catalysed by glyceraldehyde 3-phosphate dehydrogenase (phosphorylating): K0J45_10205, gap (K0J45_10215).
4. D-Glyceraldehyde 3-phosphate <=> Glycerone phosphate (R01015, EC 5.3.1.1). Catalysed by triosephosphate isomerase (TIM): tpiA (K0J45_14540).
5. D-Glyceraldehyde 3-phosphate + Glycerone phosphate => D-Fructose 1,6-bisphosphate. D-Fructose 1,6-bisphosphate <=> Glycerone phosphate + D-Glyceraldehyde 3-phosphate (R01068, EC 4.1.2.13). Catalysed by fructose-bisphosphate aldolase, class II: fba (K0J45_03855).
6. D-Fructose 1,6-bisphosphate => D-Fructose 6-phosphate. D-Fructose 1,6-bisphosphate + H2O <=> D-Fructose 6-phosphate + Orthophosphate (R00762, EC 3.1.3.11). Catalysed by fructose-1,6-bisphosphatase I: K0J45_03960.
7. D-Fructose 6-phosphate + D-Glyceraldehyde 3-phosphate <=> D-Erythrose 4-phosphate + D-Xylulose 5-phosphate (R01067, EC 2.2.1.1). Catalysed by transketolase: tkt (K0J45_03840).
8. D-Erythrose 4-phosphate + Glycerone phosphate => Sedoheptulose 1,7-bisphosphate. Sedoheptulose 1,7-bisphosphate <=> Glycerone phosphate + D-Erythrose 4-phosphate (R01829, EC 4.1.2.13). Catalysed by fructose-bisphosphate aldolase, class II: fba.
9. From the product of step 7: D-Erythrose 4-phosphate + D-Fructose 6-phosphate => Sedoheptulose 7-phosphate + D-Glyceraldehyde 3-phosphate. Sedoheptulose 7-phosphate + D-Glyceraldehyde 3-phosphate <=> D-Erythrose 4-phosphate + D-Fructose 6-phosphate (R08575, EC 2.2.1.2). Catalysed by transaldolase: tal (K0J45_05440).
10. From the product of step 8: Sedoheptulose 1,7-bisphosphate => Sedoheptulose 7-phosphate. Reaction R01845. No gene is listed for this step.
11. Sedoheptulose 7-phosphate + D-Glyceraldehyde 3-phosphate <=> D-Ribose 5-phosphate + D-Xylulose 5-phosphate (R01641, EC 2.2.1.1). Catalysed by transketolase: tkt.
12. D-Ribose 5-phosphate <=> D-Ribulose 5-phosphate (R01056, EC 5.3.1.6). Catalysed by ribose 5-phosphate isomerase A: rpiA (K0J45_04205).
13. From the product of step 11: D-Xylulose 5-phosphate => D-Ribulose 5-phosphate. D-Ribulose 5-phosphate <=> D-Xylulose 5-phosphate (R01529, EC 5.1.3.1). Catalysed by ribulose-phosphate 3-epimerase: rpe (K0J45_01155).
14. D-Ribulose 5-phosphate => D-Ribulose 1,5-bisphosphate. ATP + D-Ribulose 5-phosphate <=> ADP + D-Ribulose 1,5-bisphosphate (R01523, EC 2.7.1.19). Catalysed by phosphoribulokinase: K0J45_03005.

Further reactions:
- Oxaloacetate => Phosphoenolpyruvate. ATP + Oxaloacetate <=> ADP + Phosphoenolpyruvate + CO2 (R00341, EC 4.1.1.49). Catalysed by phosphoenolpyruvate carboxykinase (ATP): K0J45_18590.
- (S)-Malate <=> Pyruvate + CO2. (S)-Malate + NADP+ <=> Pyruvate + CO2 + NADPH + H+ (R00216, EC 1.1.1.40). Catalysed by malate dehydrogenase (oxaloacetate-decarboxylating)(NADP+): K0J45_01970.

The pathway described above: Carbon fixation in photosynthetic organisms - Shewanella alkalitolerans
KEGG pathway shns00710
Class: Metabolism > Energy metabolism

Modules complete in this genome:
- CAM (Crassulacean acid metabolism), dark (M00168)
